Protein homeostasis > ubiquitin-proteasome system > 26S proteasome > 20S core particle > alpha-type components > component alpha type-2
Oropetium thomaeum, MapMan bin assignment (PLAZA 5.0)

Identifier: 19.2.5.1.1.2
Parent bin: Protein homeostasis > ubiquitin-proteasome system > 26S proteasome > 20S core particle > alpha-type components

Genes assigned to this bin (3):
- Ot_Un97_gn41172
- Ot_Chr4_gn34930
- Ot_Chr1_g02838
